Folate biosynthesis - Methanomethylovorans hollandica
KEGG pathway mhz00790
Organism: Methanomethylovorans hollandica (Prokaryotes > Archaea > Methanobacteriota > Methanomethylovorans)
Genes are placed on KEGG's reference pathway by orthology. The organism may not use every step.
Class: Metabolism > Metabolism of cofactors and vitamins

Molybdenum cofactor biosynthesis, GTP => molybdenum cofactor (module M00880, complete in this genome)
1. GTP => (8S)-3',8-Cyclo-7,8-dihydroguanosine 5'-triphosphate. GTP + S-Adenosyl-L-methionine + Reduced acceptor <=> (8S)-3',8-Cyclo-7,8-dihydroguanosine 5'-triphosphate + 5'-Deoxyadenosine + L-Methionine + Acceptor (R09394, EC 4.1.99.22). Catalysed by GTP 3',8-cyclase: Metho_0465.
2. (8S)-3',8-Cyclo-7,8-dihydroguanosine 5'-triphosphate => Precursor Z. (8S)-3',8-Cyclo-7,8-dihydroguanosine 5'-triphosphate + H2O <=> Precursor Z + Diphosphate (R11372, EC 4.6.1.17). Catalysed by cyclic pyranopterin monophosphate synthase: Metho_0189.
3. Precursor Z => Molybdopterin. Precursor Z + 2 Thiocarboxy-[sulfur-carrier protein] <=> Molybdopterin + 2 Sulfur-carrier protein (R09395, EC 2.8.1.12). Catalysed by molybdopterin synthase catalytic subunit: Metho_0742.
4. Molybdopterin => Adenylated molybdopterin. ATP + Molybdopterin <=> Diphosphate + Adenylated molybdopterin (R09726, EC 2.7.7.75). Catalysed by molybdopterin adenylyltransferase: Metho_2219.
5. Adenylated molybdopterin => Molybdoenzyme molybdenum cofactor. Adenylated molybdopterin + Molybdate <=> Molybdoenzyme molybdenum cofactor + AMP + H2O (R09735, EC 2.10.1.1). Catalysed by molybdopterin molybdotransferase: Metho_2225, Metho_2298.

Further reactions
  7,8-Dihydroneopterin => 6-(Hydroxymethyl)-7,8-dihydropterin. 7,8-Dihydroneopterin <=> Glycolaldehyde + 6-(Hydroxymethyl)-7,8-dihydropterin (R03504, EC 4.1.2.25). Catalysed by dihydroneopterin aldolase: Metho_0452.
  6-(Hydroxymethyl)-7,8-dihydropterin => 6-Hydroxymethyl-7,8-dihydropterin diphosphate. ATP + 6-(Hydroxymethyl)-7,8-dihydropterin <=> AMP + 6-Hydroxymethyl-7,8-dihydropterin diphosphate (R03503, EC 2.7.6.3). Catalysed by 2-amino-4-hydroxy-6-hydroxymethyldihydropteridine diphosphokinase: Metho_1547.
  6-(Hydroxymethyl)-7,8-dihydropterin => Dihydropteroate. 6-(Hydroxymethyl)-7,8-dihydropterin + 4-Aminobenzoate <=> Dihydropteroate + H2O (R03066, EC 2.5.1.15). Catalysed by dihydropteroate synthase: Metho_2319.
  6-Hydroxymethyl-7,8-dihydropterin diphosphate => Dihydropteroate. 6-Hydroxymethyl-7,8-dihydropterin diphosphate + 4-Aminobenzoate <=> Diphosphate + Dihydropteroate (R03067, EC 2.5.1.15). Catalysed by dihydropteroate synthase: Metho_2319.
  7,8-Dihydroneopterin 3'-triphosphate => 6-Carboxy-5,6,7,8-tetrahydropterin. 7,8-Dihydroneopterin 3'-triphosphate + H2O <=> 6-Carboxy-5,6,7,8-tetrahydropterin + Acetaldehyde + Triphosphate (R09959, EC 4.1.2.50). Catalysed by 6-pyruvoyltetrahydropterin/6-carboxytetrahydropterin synthase: Metho_1833.
  6-Carboxy-5,6,7,8-tetrahydropterin => 7-Carboxy-7-carbaguanine. 6-Carboxy-5,6,7,8-tetrahydropterin <=> 7-Carboxy-7-carbaguanine + Ammonia (R10002, EC 4.3.99.3). Catalysed by 7-carboxy-7-deazaguanine synthase: Metho_1834.
  7-Carboxy-7-carbaguanine => 7-Cyano-7-carbaguanine. 2 ATP + Ammonia + 7-Carboxy-7-carbaguanine <=> 2 AMP + 2 Diphosphate + 7-Cyano-7-carbaguanine (R09978, EC 6.3.4.20). Catalysed by 7-cyano-7-deazaguanine synthase: Metho_1836.
  7,8-Dihydroneopterin 3'-triphosphate => 6-Pyruvoyltetrahydropterin. 7,8-Dihydroneopterin 3'-triphosphate <=> 6-Pyruvoyltetrahydropterin + Triphosphate (R04286, EC 4.2.3.12). Catalysed by 6-pyruvoyltetrahydropterin/6-carboxytetrahydropterin synthase: Metho_1833.
  GTP => 7,8-Dihydroneopterin 2',3'-cyclic phosphate. GTP + H2O <=> 7,8-Dihydroneopterin 2',3'-cyclic phosphate + Formate + Diphosphate (R10348, EC 3.5.4.39). Catalysed by GTP cyclohydrolase IV: Metho_0291.
  4-(beta-D-Ribofuranosyl)aniline 5'-phosphate + 6-Hydroxymethyl-7,8-dihydropterin diphosphate => N-[(7,8-Dihydropterin-6-yl)methyl]-4-(beta-D-ribofuranosyl)aniline 5'-phosphate. 6-Hydroxymethyl-7,8-dihydropterin diphosphate + 4-(beta-D-Ribofuranosyl)aniline 5'-phosphate <=> N-[(7,8-Dihydropterin-6-yl)methyl]-4-(beta-D-ribofuranosyl)aniline 5'-phosphate + Diphosphate (R10339, EC 2.5.1.105). Catalysed by 7,8-dihydropterin-6-yl-methyl-4-(beta-D-ribofuranosyl)aminobenzene 5'-phosphate synthase: Metho_2125.
  Molybdoenzyme molybdenum cofactor => Guanylyl molybdenum cofactor. Molybdoenzyme molybdenum cofactor + GTP <=> Guanylyl molybdenum cofactor + Diphosphate (R11581, EC 2.7.7.77). Catalysed by molybdenum cofactor guanylyltransferase: Metho_0803.
  5,6,7,8-Tetrahydromethanopterin => Tetrahydrosarcinapterin. ATP + 5,6,7,8-Tetrahydromethanopterin + L-Glutamate <=> ADP + Orthophosphate + Tetrahydrosarcinapterin (R09594, EC 6.3.2.33). Catalysed by tetrahydromethanopterin:alpha-L-glutamate ligase: Metho_1409.
  5-Phospho-alpha-D-ribose 1-diphosphate + 4-Hydroxybenzoate => 4-(beta-D-Ribofuranosyl)phenol 5'-phosphate. 5-Phospho-alpha-D-ribose 1-diphosphate + 4-Hydroxybenzoate <=> 4-(beta-D-Ribofuranosyl)phenol 5'-phosphate + CO2 + Diphosphate (R11102, EC 2.4.2.54). Catalysed by beta-ribofuranosylaminobenzene 5'-phosphate synthase: Metho_0055.

Modules complete in this genome
  Molybdenum cofactor biosynthesis, GTP => molybdenum cofactor (M00880)
